A KEGG organism pathway
Organism: Alcanivorax borkumensis (Prokaryotes > Bacteria > other Gammaproteobacteria > Alcanivorax)
Genes are placed on KEGG's reference pathway by orthology. The organism may not use every step.

Reactions
L-Selenocysteine => L-Alanine + Hydrogen selenide. L-Selenocysteine + Reduced acceptor <=> Hydrogen selenide + L-Alanine + Acceptor (R03599, EC 4.4.1.16). Catalysed by cysteine desulfurase / selenocysteine lyase: csdA (ABO_1868).
Hydrogen selenide => Selenophosphoric acid. ATP + Hydrogen selenide + H2O <=> AMP + Selenophosphoric acid + Orthophosphate (R03595, EC 2.7.9.3). Catalysed by selenide, water dikinase: ABO_1725.
Selenate => Adenylyl selenate. ATP + Selenate <=> Diphosphate + Adenylyl selenate (R04929, EC 2.7.7.4). Catalysed by sulfate adenylyltransferase: sopT (ABO_0730).
Selenohomocysteine => L-Selenomethionine. Selenohomocysteine + 5-Methyltetrahydropteroyltri-L-glutamate <=> L-Selenomethionine + Tetrahydropteroyltri-L-glutamate (R09365, EC 2.1.1.13, 2.1.1.14). Catalysed by 5-methyltetrahydrofolate--homocysteine methyltransferase: ABO_1324; 5-methyltetrahydropteroyltriglutamate--homocysteine methyltransferase: metE (ABO_0861).
L-Selenomethionine => Selenomethionyl-tRNA(Met). ATP + L-Selenomethionine + tRNA(Met) <=> AMP + Diphosphate + Selenomethionyl-tRNA(Met) (R04773, EC 6.1.1.10). Catalysed by methionyl-tRNA synthetase: metG (ABO_1599).
Selenite => Hydrogen selenide. Hydrogen selenide + 3 NADP+ + 3 H2O <=> Selenite + 3 NADPH + 5 H+ (R03596, EC 1.8.1.9). Catalysed by thioredoxin reductase (NADPH): trxB (ABO_1289).
Methylselenic acid => Methaneselenol. 2 NADPH + 2 H+ + Methylselenic acid <=> 2 NADP+ + 2 H2O + Methaneselenol (R09372, EC 1.8.1.9). Catalysed by thioredoxin reductase (NADPH): trxB.

This pathway is Selenocompound metabolism - Alcanivorax borkumensis.
KEGG pathway abo00450
Class: Metabolism > Metabolism of other amino acids
